Photosynthesis > photophosphorylation > ATP synthase complex > membrane CF0 subcomplex > subunit a
Lolium perenne, MapMan bin assignment (PLAZA 5.0)

Identifier: 1.1.9.1.1
Parent bin: Photosynthesis > photophosphorylation > ATP synthase complex > membrane CF0 subcomplex

Genes assigned to this bin (1):
- V3.Lp_chr1_0G14030
